Organism: Actinotalea ferrariae CF5-4. Proteins placed by automatic annotation (unreviewed entries).

Sub-pathway: S-adenosyl-L-methionine from L-methionine
Step 1 of 1: methionine adenosyltransferase (EC 2.5.1.6). Genes: metK (N866_09750, A0A021VQG8)
  L-methionine + ATP + H2O = S-adenosyl-L-methionine + phosphate + diphosphate [RHEA:21080]

Pathway: S-adenosyl-L-methionine biosynthesis (amino-acid biosynthesis) in Actinotalea ferrariae CF5-4.
